Organism: Oliverpabstia intestinalis. Proteins placed by automatic annotation (unreviewed entries).

Sub-pathway: AMP from IMP
Step 1 of 2: adenylosuccinate synthase (EC 6.3.4.4). Genes: purA (FYJ57_02315, A0A7X2TJQ1)
  IMP + L-aspartate + GTP = N(6)-(1,2-dicarboxyethyl)-AMP + GDP + phosphate + 2 H(+) [RHEA:15753]
Step 2 of 2: adenylosuccinate lyase (EC 4.3.2.2). Genes: FYJ57_02300 (A0A7X2P1X5)
  N(6)-(1,2-dicarboxyethyl)-AMP = fumarate + AMP [RHEA:16853]
  (2S)-2-[5-amino-1-(5-phospho-beta-D-ribosyl)imidazole-4-carboxamido]succinate = 5-amino-1-(5-phospho-beta-D-ribosyl)imidazole-4-carboxamide + fumarate [RHEA:23920]

Pathway: AMP biosynthesis via de novo pathway (purine metabolism) in Oliverpabstia intestinalis.
